A KEGG organism pathway
Organism: Candidatus Absconditicoccus praedator (Prokaryotes > Bacteria > Bacteria incertae sedis > Absconditicoccus)
Projected from a reference pathway through KEGG orthologs, so not all of it need apply to this organism.

Reactions
- Succinate semialdehyde => Succinate. Succinate semialdehyde + NAD+ + H2O <=> Succinate + NADH + H+ (R00713, EC 1.2.1.16). Catalysed by succinate-semialdehyde dehydrogenase / glutarate-semialdehyde dehydrogenase: HLG78_03310.
- Succinate semialdehyde => Succinate. Succinate semialdehyde + NADP+ + H2O <=> Succinate + NADPH + H+ (R00714, EC 1.2.1.16, 1.2.1.79). Catalysed by succinate-semialdehyde dehydrogenase / glutarate-semialdehyde dehydrogenase: HLG78_03310.
- L-Glutamine => D-Glucosamine 6-phosphate. L-Glutamine + D-Fructose 6-phosphate <=> L-Glutamate + D-Glucosamine 6-phosphate (R00768, EC 2.6.1.16). Catalysed by glutamine---fructose-6-phosphate transaminase (isomerizing): glmS (HLG78_02350).

The pathway described above: Alanine, aspartate and glutamate metabolism - Candidatus Absconditicoccus praedator
KEGG pathway aprd00250
Class: Metabolism > Amino acid metabolism
